Pathway: Propanoate metabolism - Actinotignum schaalii
KEGG pathway asg00640
Organism: Actinotignum schaalii (Prokaryotes > Bacteria > Actinomycetota > Actinotignum)
Genes are placed on KEGG's reference pathway by orthology. The organism may not use every step.
Class: Metabolism > Carbohydrate metabolism

[Reactions]
  3-Oxopropanoate => Acetyl-CoA. 3-Oxopropanoate + CoA + NAD+ <=> Acetyl-CoA + CO2 + NADH + H+ (R00705, EC 1.2.1.18, 1.2.1.27). Catalysed by malonate-semialdehyde dehydrogenase (acetylating) / methylmalonate-semialdehyde dehydrogenase: FB03_01115.
  3-Oxopropanoate => Acetyl-CoA. 3-Oxopropanoate + CoA + NADP+ <=> Acetyl-CoA + CO2 + NADPH + H+ (R00706, EC 1.2.1.18). Catalysed by malonate-semialdehyde dehydrogenase (acetylating) / methylmalonate-semialdehyde dehydrogenase: FB03_01115.
  Propanoyl-CoA => (S)-Methylmalonyl-CoA. ATP + Propanoyl-CoA + HCO3- <=> ADP + Orthophosphate + (S)-Methylmalonyl-CoA (R01859, EC 6.4.1.3). Catalysed by propionyl-CoA carboxylase beta subunit: FB03_03385; acetyl-CoA/propionyl-CoA/long-chain acyl-CoA carboxylase, biotin carboxylase, biotin carboxyl carrier protein: FB03_03390.
  Propanoyl phosphate <=> Propanoyl-CoA. Propanoyl-CoA + Orthophosphate <=> Propanoyl phosphate + CoA (R00921, EC 2.3.1.8). Catalysed by phosphate acetyltransferase: FB03_03560.
  2-Oxobutanoate <=> Propanoyl-CoA. 2-Oxobutanoate + CoA <=> Propanoyl-CoA + Formate (R06987, EC 2.3.1.54). Catalysed by formate C-acetyltransferase: FB03_03550.
  Enzyme N6-(dihydrolipoyl)lysine => Enzyme N6-(lipoyl)lysine. Enzyme N6-(dihydrolipoyl)lysine + NAD+ <=> Enzyme N6-(lipoyl)lysine + NADH + H+ (R07618, EC 1.8.1.4). Catalysed by dihydrolipoyl dehydrogenase: FB03_01315.
  Propanoate <=> Propanoyl phosphate. ATP + Propanoate <=> ADP + Propanoyl phosphate (R01353, EC 2.7.2.1). Catalysed by acetate kinase: FB03_03565.
  Propenoyl-CoA => Propanoyl-CoA. Propanoyl-CoA + NADP+ <=> Propenoyl-CoA + NADPH + H+ (R00919, EC 1.3.1.-). Catalysed by acrylyl-CoA reductase (NADPH): FB03_07385.
  Acetyl-CoA => Malonyl-CoA. ATP + Acetyl-CoA + HCO3- <=> ADP + Orthophosphate + Malonyl-CoA (R00742, EC 6.4.1.2). Catalysed by acetyl-CoA/propionyl-CoA/long-chain acyl-CoA carboxylase, biotin carboxylase, biotin carboxyl carrier protein: FB03_03390.
  (S)-Methylmalonate semialdehyde => Propanoyl-CoA. (S)-Methylmalonate semialdehyde + CoA + NAD+ <=> Propanoyl-CoA + CO2 + NADH + H+ (R00935, EC 1.2.1.27). Catalysed by malonate-semialdehyde dehydrogenase (acetylating) / methylmalonate-semialdehyde dehydrogenase: FB03_01115.
  2-Hydroxybutanoic acid <=> 2-Oxobutanoate. 2-Hydroxybutanoic acid + NAD+ <=> 2-Oxobutanoate + NADH + H+ (R01000, EC 1.1.1.27). Catalysed by L-lactate dehydrogenase: FB03_07380.
  Propane-1,2-diol <=> (S)-Lactaldehyde. Propane-1,2-diol + NAD+ <=> (S)-Lactaldehyde + NADH + H+ (R02257, EC 1.1.1.77). Catalysed by lactaldehyde reductase: FB03_05435.
